Pathway: Nucleotide excision repair - Pseudogemmatithrix spongiicola
KEGG pathway pspc03420
Organism: Pseudogemmatithrix spongiicola (Prokaryotes > Bacteria > Gemmatimonadota > Pseudogemmatithrix)
The steps and any description are KEGG's general ones. This genome's genes are matched to them by orthology.
Only part of this genome's gene assignments is listed here.
Class: Genetic Information Processing > Replication and repair

[Genes]
* ligA (Strain318_000587): DNA ligase (NAD+) [K01972; EC 6.5.1.2]
* polA (Strain318_000011): DNA polymerase I [K02335; EC 2.7.7.7]
* Strain318_000518: ATP-dependent helicase [K03657; EC 5.6.2.4]
* uvrA (Strain318_002030): excinuclease ABC subunit UvrA [K03701]
* uvrB (Strain318_001822): excinuclease ABC subunit B [K03702]
* uvrC (Strain318_001433): excinuclease ABC subunit C [K03703]
* mfd (Strain318_001998): transcription-repair coupling factor (superfamily II helicase) [K03723; EC 5.6.2.4]
